A KEGG organism pathway
Organism: Cellulomonas xiejunii (Prokaryotes > Bacteria > Actinomycetota > Cellulomonas)
Derived from the reference map by orthology, which does not show that the pathway is active here.

[Reaction sequence 1]
1) L-Aspartate => Iminoaspartate. L-Aspartate + Oxygen <=> Iminoaspartate + Hydrogen peroxide (R00481, EC 1.4.3.16). Catalysed by L-aspartate oxidase: NP048_03455.
2) Iminoaspartate => Quinolinate. Quinolinate + 2 H2O + Orthophosphate <=> Iminoaspartate + Glycerone phosphate (R04292, EC 2.5.1.72). Catalysed by quinolinate synthase: nadA (NP048_10590).
3) Quinolinate => Nicotinate D-ribonucleotide. Nicotinate D-ribonucleotide + Diphosphate + CO2 <=> Quinolinate + 5-Phospho-alpha-D-ribose 1-diphosphate (R03348, EC 2.4.2.19). Catalysed by nicotinate-nucleotide pyrophosphorylase (carboxylating): nadC (NP048_03470).
4) Nicotinate D-ribonucleotide <=> Deamino-NAD+. ATP + Nicotinate D-ribonucleotide <=> Diphosphate + Deamino-NAD+ (R03005, EC 2.7.7.1, 2.7.7.18). Catalysed by nicotinate-nucleotide adenylyltransferase: nadD (NP048_11470); HTH-type transcriptional regulator, transcriptional repressor of NAD biosynthesis genes: NP048_07140.
5) Deamino-NAD+ => NAD+. ATP + Deamino-NAD+ + L-Glutamine + H2O <=> AMP + Diphosphate + NAD+ + L-Glutamate (R00257, EC 6.3.5.1). Catalysed by NAD+ synthase (glutamine-hydrolysing): NP048_09035.

[Further reactions]
  Succinate semialdehyde => Succinate. Succinate semialdehyde + NAD+ + H2O <=> Succinate + NADH + H+ (R00713, EC 1.2.1.16). Catalysed by succinate-semialdehyde dehydrogenase / glutarate-semialdehyde dehydrogenase: NP048_07585, NP048_13050.
  Succinate semialdehyde => Succinate. Succinate semialdehyde + NADP+ + H2O <=> Succinate + NADPH + H+ (R00714, EC 1.2.1.16, 1.2.1.79). Catalysed by succinate-semialdehyde dehydrogenase / glutarate-semialdehyde dehydrogenase: NP048_07585, NP048_13050.
  Nicotinate D-ribonucleotide <=> Nicotinate. Nicotinate D-ribonucleotide + Diphosphate + ADP + Orthophosphate <=> Nicotinate + 5-Phospho-alpha-D-ribose 1-diphosphate + ATP + H2O + H+ (R01724, EC 6.3.4.21). Catalysed by nicotinate phosphoribosyltransferase: NP048_06575, NP048_06725.
  Nicotinate D-ribonucleotide => Nicotinate D-ribonucleoside. Nicotinate D-ribonucleotide + H2O <=> Nicotinate D-ribonucleoside + Orthophosphate (R03346, EC 3.1.3.5). Catalysed by 5'-nucleotidase: NP048_15300.
  Nicotinate D-ribonucleoside <=> Nicotinate. Nicotinate D-ribonucleoside + Orthophosphate <=> Nicotinate + alpha-D-Ribose 1-phosphate + H+ (R02295, EC 2.4.2.1). Catalysed by purine-nucleoside phosphorylase: NP048_05260.
  Deamino-NAD+ => Nicotinate D-ribonucleotide. Deamino-NAD+ + H2O <=> AMP + Nicotinate D-ribonucleotide (R03004, EC 3.6.1.22). Catalysed by NAD+ diphosphatase: nudC (NP048_12510).
  Nicotinamide => Nicotinate. Nicotinamide + H2O <=> Nicotinate + Ammonia (R01268, EC 3.5.1.19). Catalysed by nicotinamidase/pyrazinamidase: NP048_06720.
  NAD+ => Nicotinamide D-ribonucleotide. NAD+ + H2O <=> AMP + Nicotinamide D-ribonucleotide (R00103, EC 3.6.1.22). Catalysed by NAD+ diphosphatase: nudC.
  Nicotinamide D-ribonucleotide <=> NAD+. ATP + Nicotinamide D-ribonucleotide <=> Diphosphate + NAD+ (R00137, EC 2.7.7.1, 2.7.7.18). Catalysed by nicotinate-nucleotide adenylyltransferase: nadD; HTH-type transcriptional regulator, transcriptional repressor of NAD biosynthesis genes: NP048_07140.
  NAD+ => NADP+. ATP + NAD+ <=> ADP + NADP+ (R00104, EC 2.7.1.23). Catalysed by NAD+ kinase: NP048_08245.
  NAD+ => Nicotinamide. NAD+ + Histone N6-acetyl-L-lysine + H2O <=> Nicotinamide + Histone-L-lysine + O-Acetyl-ADP-ribose + H+ (R10633, EC 2.3.1.286). Catalysed by NAD-dependent protein deacetylase/lipoamidase: NP048_15955.
  NAD+ => Nicotinamide. NAD+ + Protein N6-acetyl-L-lysine + H2O <=> Nicotinamide + Protein lysine + O-Acetyl-ADP-ribose + H+ (R10634, EC 2.3.1.286). Catalysed by NAD-dependent protein deacetylase/lipoamidase: NP048_15955.
  NAD+ <=> NADP+. NADPH + NAD+ + H+ <=> NADP+ + NADH + H+ (R13176, EC 7.1.1.1). Catalysed by proton-translocating NAD(P)+ transhydrogenase subunit alpha: NP048_04665; proton-translocating NAD(P)+ transhydrogenase subunit beta: pntB (NP048_04670).
  Nicotinamide D-ribonucleotide => Nicotinate D-ribonucleotide. Nicotinamide D-ribonucleotide + H2O <=> Nicotinate D-ribonucleotide + Ammonia (R02322, EC 3.5.1.42). Catalysed by nicotinamide-nucleotide amidase: NP048_07645.
  Nicotinamide D-ribonucleotide => Nicotinamide-beta-riboside. Nicotinamide D-ribonucleotide + H2O <=> Nicotinamide-beta-riboside + Orthophosphate (R02323, EC 3.1.3.5). Catalysed by 5'-nucleotidase: NP048_15300.
  Nicotinamide-beta-riboside <=> Nicotinamide. Nicotinamide-beta-riboside + Orthophosphate <=> Nicotinamide + alpha-D-Ribose 1-phosphate (R02294, EC 2.4.2.1). Catalysed by purine-nucleoside phosphorylase: NP048_05260.
  Nicotinamide-beta-riboside => Nicotinamide D-ribonucleotide. ATP + Nicotinamide-beta-riboside <=> ADP + Nicotinamide D-ribonucleotide (R02324, EC 2.7.1.22). Catalysed by HTH-type transcriptional regulator, transcriptional repressor of NAD biosynthesis genes: NP048_07140.

This pathway is Nicotinate and nicotinamide metabolism - Cellulomonas xiejunii.
KEGG pathway cxie00760
Class: Metabolism > Metabolism of cofactors and vitamins

[Modules complete in this genome]
  NAD biosynthesis, aspartate => quinolinate => NAD (M00115)
